L-arginine biosynthesis in Ahniella affigens

Class: Amino-acid biosynthesis. Proteins placed by automatic annotation (unreviewed entries).

Sub-pathway: N(2)-acetyl-L-ornithine from L-glutamate
Step 2 of 4: acetylglutamate kinase (EC 2.7.2.8). Genes: C7S18_05970 (A0A2P1PPM2)
  N-acetyl-L-glutamate + ATP = N-acetyl-L-glutamyl 5-phosphate + ADP [RHEA:14629]
Step 3 of 4: N-acetyl-gamma-glutamyl-phosphate reductase (EC 1.2.1.38). Genes: argC (C7S18_05975, A0A2P1PPK5)
  N-acetyl-L-glutamate 5-semialdehyde + phosphate + NADP(+) = N-acetyl-L-glutamyl 5-phosphate + NADPH + H(+) [RHEA:21588]

Sub-pathway: carbamoyl phosphate from bicarbonate
Step 1 of 1: carbamoyl-phosphate synthase (glutamine-hydrolyzing) (EC 6.3.5.5). Genes: carA (C7S18_09970, A0A2P1PRN2)
  hydrogencarbonate + L-glutamine + 2 ATP + H2O = carbamoyl phosphate + L-glutamate + 2 ADP + phosphate + 2 H(+) [RHEA:18633]
  L-glutamine + H2O = L-glutamate + NH4(+) [RHEA:15889]
Step 1 of 1: carbamoyl-phosphate synthase (glutamine-hydrolyzing) (EC 6.3.5.5); carbamoyl-phosphate synthase (ammonia) (EC 6.3.4.16). Genes: carB (C7S18_14805, A0A2P1PU56)
  hydrogencarbonate + L-glutamine + 2 ATP + H2O = carbamoyl phosphate + L-glutamate + 2 ADP + phosphate + 2 H(+) [RHEA:18633]
  hydrogencarbonate + NH4(+) + 2 ATP = carbamoyl phosphate + 2 ADP + phosphate + 2 H(+) [RHEA:18029]

Sub-pathway: L-arginine from L-ornithine and carbamoyl phosphate
Step 3 of 3: argininosuccinate lyase (EC 4.3.2.1). Genes: argH (C7S18_05980, A0A2P1PPL4)
  2-(N(omega)-L-arginino)succinate = fumarate + L-arginine [RHEA:24020]

Not placed at a step:
Member: N-acetylornithine carbamoyltransferase (EC 2.1.3.9). Genes: argF' (C7S18_05955, A0A2P1PPJ6)
  N(2)-acetyl-L-ornithine + carbamoyl phosphate = N(2)-acetyl-L-citrulline + phosphate + H(+) [RHEA:18609]
Member. Genes: argE' (C7S18_05965, A0A2P1PPJ5)
  N(2)-acetyl-L-citrulline + H2O = L-citrulline + acetate [RHEA:61092]
Other members. Genes: C7S18_05960 (A0A2P1PPJ4)
